Glutathione metabolism in Xanthomonas campestris pv. campestris str. B100

Class: Sulfur metabolism. Proteins placed by automatic annotation (unreviewed entries).

Member: glutathione gamma-glutamate hydrolase (EC 3.4.19.13); gamma-glutamyltransferase (EC 2.3.2.2). Genes: ggt2 (XCCB100_1784, B0RRQ1)
  glutathione + H2O = L-cysteinylglycine + L-glutamate [RHEA:28807]
  an S-substituted glutathione + H2O = an S-substituted L-cysteinylglycine + L-glutamate [RHEA:59468]
  an N-terminal (5-L-glutamyl)-[peptide] + an alpha-amino acid = 5-L-glutamyl amino acid + an N-terminal L-alpha-aminoacyl-[peptide] [RHEA:23904]
Member: glutathione gamma-glutamate hydrolase (EC 3.4.19.13); gamma-glutamyltransferase (EC 2.3.2.2). Genes: ggt3 (XCCB100_0875, B0RP33)
  an S-substituted glutathione + H2O = an S-substituted L-cysteinylglycine + L-glutamate [RHEA:59468]
  an N-terminal (5-L-glutamyl)-[peptide] + an alpha-amino acid = 5-L-glutamyl amino acid + an N-terminal L-alpha-aminoacyl-[peptide] [RHEA:23904]
  glutathione + H2O = L-cysteinylglycine + L-glutamate [RHEA:28807]
